Organism: Carica papaya
Source: PapayaCyc enzyme list, placed on PMN pathways by enzyme name (computationally predicted pathway/genome database)

Steps:
1. an acetoacetyl-[acp] + NADPH + H+ => a (3R)-3-hydroxybutanoyl-[acp] + NADP+ (EC 1.1.1.100)
   no enzyme is linked to this step in the database
2. a (3R)-3-hydroxybutanoyl-[acp] => H2O + a (2E)-but-2-enoyl-[acp] (EC 4.2.1.59)
   no enzyme is linked to this step in the database
3. a (2E)-but-2-enoyl-[acp] + NADH + H+ => a butanoyl-[acp] + NAD+ (EC 1.3.1.9)
   enzyme: crotonyl-[acp] reductase, encoded by EVM.TU.SUPERCONTIG_85.73
4. a butanoyl-[acp] + a malonyl-[acp] + H+ => a 3-oxohexanoyl-[acp] + CO2 + a soluble [acyl-carrier protein] (EC 2.3.1.179, 2.3.1.41)
   no enzyme is linked to this step in the database
5. a 3-oxohexanoyl-[acp] + NADPH + H+ => a (3R)-3-hydroxyhexanoyl-[acp] + NADP+ (EC 1.1.1.100)
   no enzyme is linked to this step in the database
6. a (3R)-3-hydroxyhexanoyl-[acp] => a (2E)-hex-2-enoyl-[acp] + H2O (EC 4.2.1.59)
   no enzyme is linked to this step in the database
7. a (2E)-hex-2-enoyl-[acp] + NADH + H+ => a hexanoyl-[acp] + NAD+ (EC 1.3.1.9)
   enzyme: trans hex-2-enoyl-[acp]-reductase, encoded by EVM.TU.SUPERCONTIG_85.73
8. a hexanoyl-[acp] + a malonyl-[acp] + H+ => a 3-oxooctanoyl-[acp] + CO2 + a soluble [acyl-carrier protein] (EC 2.3.1.179, 2.3.1.41)
   no enzyme is linked to this step in the database
9. a 3-oxooctanoyl-[acp] + NADPH + H+ => a (3R)-3-hydroxyoctanoyl-[acp] + NADP+ (EC 1.1.1.100)
   no enzyme is linked to this step in the database
10. a (3R)-3-hydroxyoctanoyl-[acp] => a (2E)-oct-2-enoyl-[acp] + H2O (EC 4.2.1.59)
   no enzyme is linked to this step in the database
11. a (2E)-oct-2-enoyl-[acp] + NADH + H+ => an octanoyl-[acp] + NAD+ (EC 1.3.1.9)
   enzyme: trans oct-2-enoyl-[acp] reductase, encoded by EVM.TU.SUPERCONTIG_85.73
12. an octanoyl-[acp] + a malonyl-[acp] + H+ => a 3-oxodecanoyl-[acp] + CO2 + a soluble [acyl-carrier protein] (EC 2.3.1.179, 2.3.1.41)
   no enzyme is linked to this step in the database
13. a 3-oxodecanoyl-[acp] + NADPH + H+ => a (3R)-3-hydroxydecanoyl-[acp] + NADP+ (EC 1.1.1.100)
   no enzyme is linked to this step in the database
14. a (3R)-3-hydroxydecanoyl-[acp] => a (2E)-dec-2-enoyl-[acp] + H2O (EC 4.2.1.59)
   no enzyme is linked to this step in the database
15. a (2E)-dec-2-enoyl-[acp] + NADH + H+ => a decanoyl-[acp] + NAD+ (EC 1.3.1.9)
   no enzyme is linked to this step in the database
16. a decanoyl-[acp] + a malonyl-[acp] + H+ => a 3-oxododecanoyl-[acp] + CO2 + a soluble [acyl-carrier protein] (EC 2.3.1.179, 2.3.1.41)
   no enzyme is linked to this step in the database
17. a 3-oxododecanoyl-[acp] + NADPH + H+ => a (3R)-3-hydroxydodecanoyl-[acp] + NADP+ (EC 1.1.1.100)
   no enzyme is linked to this step in the database
18. a (3R)-3-hydroxydodecanoyl-[acp] => a (2E)-dodec-2-enoyl-[acp] + H2O (EC 4.2.1.59)
   no enzyme is linked to this step in the database
19. a (2E)-dodec-2-enoyl-[acp] + NADH + H+ => a dodecanoyl-[acp] + NAD+ (EC 1.3.1.9)
   enzyme: trans dodec-2-enoyl-[acp] reductase, encoded by EVM.TU.SUPERCONTIG_85.73
20. a dodecanoyl-[acp] + a malonyl-[acp] + H+ => a 3-oxotetradecanoyl-[acp] + CO2 + a soluble [acyl-carrier protein] (EC 2.3.1.41, 2.3.1.179)
   no enzyme is linked to this step in the database
21. a 3-oxotetradecanoyl-[acp] + NADPH + H+ => a (3R)-3-hydroxytetradecanoyl-[acp] + NADP+ (EC 1.1.1.100)
   no enzyme is linked to this step in the database
22. a (3R)-3-hydroxytetradecanoyl-[acp] => a (2E)-tetradec-2-enoyl-[acp] + H2O (EC 4.2.1.59)
   no enzyme is linked to this step in the database
23. a (2E)-tetradec-2-enoyl-[acp] + NADH + H+ => a myristoyl-[acp] + NAD+ (EC 1.3.1.9)
   enzyme: trans tetradec-2-enoyl-[acp] reductase, encoded by EVM.TU.SUPERCONTIG_85.73
24. a myristoyl-[acp] + a malonyl-[acp] + H+ => a 3-oxohexadecanoyl-[acp] + CO2 + a soluble [acyl-carrier protein] (EC 2.3.1.179, 2.3.1.41)
   no enzyme is linked to this step in the database
25. a 3-oxohexadecanoyl-[acp] + NADPH + H+ => a (3R)-3-hydroxyhexadecanoyl-[acp] + NADP+ (EC 1.1.1.100)
   no enzyme is linked to this step in the database
26. a (3R)-3-hydroxyhexadecanoyl-[acp] => H2O + a (2E)-hexadec-2-enoyl-[acp] (EC 4.2.1.59)
   no enzyme is linked to this step in the database
27. a (2E)-hexadec-2-enoyl-[acp] + NADH + H+ => a palmitoyl-[acp] + NAD+ (EC 1.3.1.9)
   enzyme: trans hexadecenoyl-[acp] reductase, encoded by EVM.TU.SUPERCONTIG_85.73
28. a palmitoyl-[acp] + H2O => palmitate + a soluble [acyl-carrier protein] + H+ (EC 3.1.2.14)
   enzyme: palmitoyl-[acyl-carrier-protein] hydrolase, encoded by EVM.TU.SUPERCONTIG_86.64
29. palmitate + coenzyme A + ATP => palmitoyl-CoA + diphosphate + AMP (EC 6.2.1.3)
   enzyme: palmitate-CoA ligase, encoded by EVM.TU.SUPERCONTIG_48.58, EVM.TU.SUPERCONTIG_62.90, EVM.TU.SUPERCONTIG_64.84, EVM.TU.SUPERCONTIG_683.2, EVM.TU.SUPERCONTIG_136.40, EVM.TU.SUPERCONTIG_79.38, EVM.TU.SUPERCONTIG_8.319, EVM.TU.SUPERCONTIG_18.92, EVM.TU.SUPERCONTIG_18.93
30. a dodecanoyl-[acp] + H2O => a soluble [acyl-carrier protein] + laurate + H+ (EC 3.1.2.21)
   no enzyme is linked to this step in the database
   follows step 19
31. laurate + coenzyme A + ATP => lauroyl-CoA + diphosphate + AMP (EC 6.2.1.2, 6.2.1.3)
   no enzyme is linked to this step in the database

Genes (11): EVM.TU.SUPERCONTIG_85.73, EVM.TU.SUPERCONTIG_86.64, EVM.TU.SUPERCONTIG_48.58, EVM.TU.SUPERCONTIG_62.90, EVM.TU.SUPERCONTIG_64.84, EVM.TU.SUPERCONTIG_683.2, EVM.TU.SUPERCONTIG_136.40, EVM.TU.SUPERCONTIG_79.38, EVM.TU.SUPERCONTIG_8.319, EVM.TU.SUPERCONTIG_18.92, EVM.TU.SUPERCONTIG_18.93

Pathway name: palmitate biosynthesis II (bacteria and plants)

Identifier: PWY-5971
Synonyms: palmitate biosynthesis II (bacteria and plant cytoplasm)
Pathway class: Palmitate Biosynthesis
Part of: superpathway of fatty acid biosynthesis II (plant)
Linked pathways: an acetoacetyl-[acp] -> fatty acid biosynthesis initiation I; an octanoyl-[acp] -> lipoate biosynthesis and incorporation I; a (2E)-dec-2-enoyl-[acp] -> (5Z)-dodecenoate biosynthesis I; a (3R)-3-hydroxytetradecanoyl-[acp] -> lipid IVA biosynthesis
Evidence in the reference record: experimental

Summary (from the reference record of this pathway):
Palmitate is one of the most common saturated fatty acids found in animals and plants. It was discovered by Edmond Frémy in 1840 in saponified palm oil, of which it is a major component, and was named "palmitique". Palmitate is synthesized by stepwise condensation of C2 units to a growing acyl chain. Each elongation cycle results in the addition of two carbons to the acyl chain, and consists of four separate reactions. The first step is the condensation of a C2 unit with the nascent [acp]-bound acyl, forming a beta-ketoacyl-[acp] and CO2. This step is followed by reduction to a (3R)-3-hydroxyacyl-[acp], dehydration to a trans-delta2-enoyl-acyl-[acp], and a final reduction to form the elongated fatty acid-[acp]. This chain of event repeats itself several times, until the final product, palmitoyl-[acp], is formed. In plants, condensing enzyme KASI catalyzes the elongation cycle from C4 to C16 carbon length, and uses malonyl-ACP as the donor of C2 units. On the other hand, animals and lower eukaryotes such as yeast use malonyl-CoA as the C2 donor. Palmitoyl-[acp] is further extended to stearoyl-[acp] (see stearate biosynthesis II (bacteria and plants)) by condensing enzyme KASII. Additional specific condensing enzymes are required for further chain elongation to synthesize very long chain fatty acids (see very long chain fatty acid biosynthesis I).
